# Vesicle trafficking > endocytic trafficking > ESCRT-mediated sorting > ESCRT-III complex > associated component FREE1

Organism: Dioscorea dumetorum
Source: MapMan bin assignment (PLAZA 5.0)

Genes assigned to this bin (2):
- DDU002G0152
- DDU316G0016

Identifier: 22.4.1.3.7
Parent bin: Vesicle trafficking > endocytic trafficking > ESCRT-mediated sorting > ESCRT-III complex
